Riboflavin biosynthesis in Panaeolus cyanescens

Class: Cofactor biosynthesis. Proteins placed by automatic annotation (unreviewed entries).

Sub-pathway: 2-hydroxy-3-oxobutyl phosphate from D-ribulose 5-phosphate
Step 1 of 1: 3,4-dihydroxy-2-butanone-4-phosphate synthase (EC 4.1.99.12). Genes: CVT24_001524 (A0A409YFB1)
  D-ribulose 5-phosphate = (2S)-2-hydroxy-3-oxobutyl phosphate + formate + H(+) [RHEA:18457]

Sub-pathway: riboflavin from 2-hydroxy-3-oxobutyl phosphate and 5-amino-6-(D-ribitylamino)uracil
Step 1 of 2: 6,7-dimethyl-8-ribityllumazine synthase (EC 2.5.1.78). Genes: CVT24_003683 (A0A409W8J9)
  (2S)-2-hydroxy-3-oxobutyl phosphate + 5-amino-6-(D-ribitylamino)uracil = 6,7-dimethyl-8-(1-D-ribityl)lumazine + phosphate + 2 H2O + H(+) [RHEA:26152]
